MapMan bin: Cellular respiration
Species: Cardamine hirsuta
Database: MapMan bin assignment (PLAZA 5.0)
Identifier: 2
Child terms with annotated genes: Cellular respiration > glycolysis (33); Cellular respiration > pyruvate oxidation (9); Cellular respiration > tricarboxylic acid cycle (44); Cellular respiration > oxidative phosphorylation (139)

Cellular respiration > glycolysis (33):
CARHR005630, CARHR007920, CARHR008850, CARHR012160, CARHR012330, CARHR021410, CARHR059760, CARHR070100, CARHR076720, CARHR078170, CARHR078250, CARHR079510, CARHR085420, CARHR117830, CARHR122900, CARHR124980, CARHR130760, CARHR138520, CARHR162810, CARHR165460, CARHR165920, CARHR204390, CARHR206620, CARHR209610, CARHR233820,
CARHR233940, CARHR234110, CARHR236970, CARHR240830, CARHR269790, CARHR270320, CARHR275370, CARHR277590

Cellular respiration > pyruvate oxidation (9):
CARHR024560 CARHR037670 CARHR044610 CARHR053170 CARHR081010 CARHR088740 CARHR092510 CARHR161960 CARHR257400

Cellular respiration > tricarboxylic acid cycle (44):
CARHR190290, CARHR156530, CARHR257280, CARHR148700, CARHR141670, CARHR089980, CARHR210050, CARHR243990, CARHR043460, CARHR203780, CARHR288620, CARHR103300, CARHR012180, CARHR268290, CARHR084260, CARHR248740, CARHR234580, CARHR110970, CARHR276360, CARHR279080, CARHR109040, CARHR139510, CARHR293450, CARHR069360, CARHR280940,
CARHR104820, CARHR037030, CARHR217770, CARHR170410, CARHR234520, CARHR204830, CARHR092510, CARHR165430, CARHR280100, CARHR037670, CARHR257090, CARHR008370, CARHR142910, CARHR261300, CARHR103330, CARHR141830, CARHR243580, CARHR268420, CARHR279750

Cellular respiration > oxidative phosphorylation (139):
CARHR215400, CARHR042150, CARHR157440, CARHR282610, CARHR093770, CARHR077080, CARHR222840, CARHR042850, CARHR248750, CARHR201420, CARHR204460, CARHR163990, CARHR145070, CARHR282690, CARHR091690, CARHR006910, CARHR283160, CARHR207860, CARHR283000, CARHR023200, CARHR043250, CARHR282710, CARHR072680, CARHR083290, CARHR233760,
CARHR059890, CARHR213700, CARHR143080, CARHR283230, CARHR282640, CARHR250870, CARHR110130, CARHR265770, CARHR199980, CARHR278120, CARHR282730, CARHR069760, CARHR240390, CARHR173060, CARHR031720, CARHR127230, CARHR194200, CARHR275840, CARHR001740, CARHR246220, CARHR128130, CARHR174440, CARHR020130, CARHR261040, CARHR090730,
CARHR283530, CARHR261290, CARHR282790, CARHR235930, CARHR077120, CARHR003980, CARHR273120, CARHR287240, CARHR015640, CARHR283400, CARHR283070, CARHR288640, CARHR076050, CARHR285200, CARHR015750, CARHR014900, CARHR142770, CARHR093240, CARHR283010, CARHR120400, CARHR173780, CARHR080830, CARHR036810, CARHR143640, CARHR243000,
CARHR069600, CARHR235760, CARHR086810, CARHR123230, CARHR246980, CARHR022790, CARHR097100, CARHR275070, CARHR282860, CARHR017160, CARHR277360, CARHR283420, CARHR141880, CARHR048140, CARHR032100, CARHR172740, CARHR148500, CARHR199990, CARHR269470, CARHR200000, CARHR220160, CARHR187770, CARHR135860, CARHR054380, CARHR252510,
CARHR144680, CARHR110880, CARHR204260, CARHR154850, CARHR062820, CARHR008050, CARHR137350, CARHR204310, CARHR161420, CARHR082910, CARHR281240, CARHR162070, CARHR252850, CARHR288330, CARHR115730, CARHR162600, CARHR074260, CARHR287930, CARHR283110, CARHR205120, CARHR282620, CARHR184460, CARHR038140, CARHR039120, CARHR156540,
CARHR283250, CARHR226980, CARHR085430, CARHR111470, CARHR041810, CARHR237310, CARHR090370, CARHR261710, CARHR098260, CARHR280000, CARHR125130, CARHR256110, CARHR141770, CARHR126980
